Protoheme biosynthesis in Mycobacterium kumamotonense

Class: Porphyrin-containing compound metabolism. Proteins placed by automatic annotation (unreviewed entries).

Member: coproporphyrinogen III oxidase (coproporphyrin-forming) (EC 1.3.3.15). Genes: ACT18_13095 (A0A1B8SEV4)
  coproporphyrinogen III + 3 O2 = coproporphyrin III + 3 H2O2 [RHEA:43436]
Member: coproporphyrin ferrochelatase (EC 4.99.1.9). Genes: cpfC (ACT18_16225, A0A1B8SDE3)
  Fe-coproporphyrin III + 2 H(+) = coproporphyrin III + Fe(2+) [RHEA:49572]
